EMBL GEMs Lutibaculum baratangense AMV1: Nucleotide Metabolism
Organism: Lutibaculum baratangense AMV1
3 reactions and 3 genes.
The model file names no subsystems; reactions are grouped by the subsystem or pathway that their identifiers have in BiGG, VMH, KEGG or MetaCyc, so a group may be only a fragment of its pathway.

reaction | equation | compartment | EC | gene rule | PMID
Adenylate kinase (Inorganic triphosphate) | AMP + Inorganic triphosphate <=> ADP + Diphosphate | cytosol | 2.7.4.3 | WP_023430900.1 | -
CTP synthase  NH3 | ATP + Ammonium + UTP => ADP + CTP + 2 H+ + Phosphate | cytosol | 6.3.4.2 | WP_023433684.1 | -
5-Methylcytosine aminohydrolase | H+ + H2O + 5-Methylcytosine <=> Ammonium + Thymine | cytosol | 3.5.4.1 | WP_023432416.1 | -